ADP-L-glycero-beta-D-manno-heptose biosynthesis in Microvirgula aerodenitrificans

Class: Nucleotide-sugar biosynthesis. Proteins placed by automatic annotation (unreviewed entries).

Sub-pathway: ADP-L-glycero-beta-D-manno-heptose from D-glycero-beta-D-manno-heptose 7-phosphate
Step 4 of 4: ADP-glyceromanno-heptose 6-epimerase (EC 5.1.3.20). Genes: rfaD (DAI18_10635, A0A2S0PAW3)
  ADP-D-glycero-beta-D-manno-heptose = ADP-L-glycero-beta-D-manno-heptose [RHEA:17577]
